# Vancomycin resistance - Edaphobacter paludis
KEGG pathway epl01502
Organism: Edaphobacter paludis (Prokaryotes > Bacteria > Acidobacteriota > Edaphobacter)
Genes are placed on KEGG's reference pathway by orthology. The organism may not use every step.
Only part of this genome's gene assignments is listed here.
Class: Human Diseases > Drug resistance: antimicrobial

Genes
mraY (P4G45_04010): phospho-N-acetylmuramoyl-pentapeptide-transferase [K01000; EC 2.7.8.13]
alr (P4G45_16570): alanine racemase [K01775; EC 5.1.1.1]
murF (P4G45_04000): UDP-N-acetylmuramoyl-tripeptide--D-alanyl-D-alanine ligase [K01929; EC 6.3.2.10]
murG (P4G45_04025): UDP-N-acetylglucosamine--N-acetylmuramyl-(pentapeptide) pyrophosphoryl-undecaprenol N-acetylglucosamine transferase [K02563; EC 2.4.1.227]
